A KEGG organism pathway
Organism: Sphingomonas lindongxini LY29 (Prokaryotes > Bacteria > Alphaproteobacteria > Sphingomonadales)
Genes are placed on KEGG's reference pathway by orthology. The organism may not use every step.
Only part of this genome's gene assignments is listed here.

Reactions:
- Malonyl-[acp] methyl ester => 3-Ketoglutaryl-[acp] methyl ester. Malonyl-[acp] methyl ester + Malonyl-[acyl-carrier protein] <=> 3-Ketoglutaryl-[acp] methyl ester + CO2 + Acyl-carrier protein (R10115, EC 2.3.1.179). Catalysed by 3-oxoacyl-[acyl-carrier-protein] synthase II: fabF (SH584_12175).
- Enoylglutaryl-[acp] methyl ester => Glutaryl-[acp] methyl ester. Enoylglutaryl-[acp] methyl ester + NADPH + H+ <=> Glutaryl-[acp] methyl ester + NADP+ (R10118, EC 1.3.1.10). Catalysed by enoyl-[acyl-carrier protein] reductase I: fabI (SH584_05495).
- Glutaryl-[acp] methyl ester => 3-Ketopimeloyl-[acp] methyl ester. Glutaryl-[acp] methyl ester + Malonyl-[acyl-carrier protein] <=> 3-Ketopimeloyl-[acp] methyl ester + CO2 + Acyl-carrier protein (R10119, EC 2.3.1.179). Catalysed by 3-oxoacyl-[acyl-carrier-protein] synthase II: fabF.
- Enoylpimeloyl-[acp] methyl ester => Pimeloyl-[acyl-carrier protein] methyl ester. Enoylpimeloyl-[acp] methyl ester + NADPH + H+ <=> Pimeloyl-[acyl-carrier protein] methyl ester + NADP+ (R10122, EC 1.3.1.10). Catalysed by enoyl-[acyl-carrier protein] reductase I: fabI.

The pathway described above: Biotin metabolism - Sphingomonas lindongxini LY29
KEGG pathway slid00780
Class: Metabolism > Metabolism of cofactors and vitamins
